Efferocytosis - Bradyrhizobium daqingense
KEGG pathway bdg04148
Organism: Bradyrhizobium daqingense (Prokaryotes > Bacteria > Alphaproteobacteria > Bradyrhizobium)
Derived from the reference map by orthology, which does not show that the pathway is active here.
Only part of this genome's gene assignments is listed here.
Class: Cellular Processes > Transport and catabolism

[Genes]
  petA (LPJ38_15210): ubiquinol-cytochrome c reductase iron-sulfur subunit [K00411; EC 7.1.1.8]
  LPJ38_08940: arginase family protein [K01476; EC 3.5.3.1]
  rocF (LPJ38_32460): arginase [K01476; EC 3.5.3.1]
  LPJ38_09700: type III PLP-dependent enzyme [K01581; EC 4.1.1.17]
